Pathway: Protein export - Phaeobacter porticola
KEGG pathway php03060
Organism: Phaeobacter porticola (Prokaryotes > Bacteria > Alphaproteobacteria > Phaeobacter)
Genes are placed on KEGG's reference pathway by orthology. The organism may not use every step.
Class: Genetic Information Processing > Folding, sorting and degradation

The protein export is the active transport of proteins from the cytoplasm to the exterior of the cell, or to the periplasmic compartment in Gram-negative bacteria. The sec dependent pathway is the general protein export system that transports newly synthesized proteins into or across the cell membrane. The translocation channel is formed from a conserved trimeric membrane protein complex, called the Sec61/SecY complex. The twin-arginine translocation (Tat) pathway is another protein transport system that transports folded proteins in bacteria, archaea, and chloroplasts. Many Tat systems comprise three functionally different membrane proteins, TatA, TatB, and TatC, but TatA and TatE seem to have overlapping functions, with TatA having by far the more important role.

## Genes
  secY (PhaeoP97_00412): preprotein translocase SecY [K03076]
  PhaeoP97_00366: putative preprotein translocase, secE subunit [K03073]
  PhaeoP97_02257: preprotein translocase secG-like protein [K03075]
  secD (PhaeoP97_01929): protein-export membrane protein SecD [K03072]
  secF (PhaeoP97_01928): protein-export membrane protein SecF [K03074]
  PhaeoP97_01930: preprotein translocase YajC-like protein [K03210]
  oxaA (PhaeoP97_00435): inner membrane protein OxaA [K03217]
  secA (PhaeoP97_03491): protein translocase subunit SecA [K03070; EC 7.4.2.8]
  secB (PhaeoP97_03428): protein-export protein SecB [K03071]
  PhaeoP97_00290: signal recognition particle subunit FFH/SRP54 (srp54) [K03106; EC 3.6.5.4]
  PhaeoP97_00483: Bacteria_small_SRP [K01983]
  PhaeoP97_02230: signal recognition particle-docking protein FtsY [K03110]
  tatA (PhaeoP97_01042): putative independent protein translocase protein TatA [K03116]
  tatB (PhaeoP97_01043): putative sec-independent protein translocase protein TatB [K03117]
  tatC (PhaeoP97_01044): putative sec-independent protein translocase protein TatC [K03118]
  PhaeoP97_00332: putative signal peptidase I [K03100; EC 3.4.21.89]
  PhaeoP97_03192: putative lipoprotein signal peptidase [K03101; EC 3.4.23.36]
